L-rhamnose degradation in Ureibacillus sinduriensis BLB-1 = JCM 15800

Class: Carbohydrate degradation. Proteins placed by automatic annotation (unreviewed entries).

Sub-pathway: glycerone phosphate from L-rhamnose
Step 1 of 3: L-rhamnose isomerase (EC 5.3.1.14). Genes: rhaA (CD33_09375, A0A0A3HTF1)
  L-rhamnopyranose = L-rhamnulose [RHEA:23160]
Step 2 of 3: rhamnulokinase (EC 2.7.1.5). Genes: rhaB (CD33_09370, A0A0A3HZA0)
  L-rhamnulose + ATP = L-rhamnulose 1-phosphate + ADP + H(+) [RHEA:20117]
